Organism: Nocardia alba. Proteins placed by automatic annotation (unreviewed entries).

Member: glycine hydroxymethyltransferase (EC 2.1.2.1). Genes: glyA (DFR71_0859, A0A4R1G120)
  (6R)-5,10-methylene-5,6,7,8-tetrahydrofolate + glycine + H2O = (6S)-5,6,7,8-tetrahydrofolate + L-serine [RHEA:15481]
Member: methylenetetrahydrofolate reductase (NADH) (EC 1.5.1.54); methylenetetrahydrofolate reductase [NAD(P)H] (EC 1.5.1.20). Genes: DFR71_6048 (A0A4R1FBS7), DFR71_3894 (A0A4R1FUR0)
  (6S)-5-methyl-5,6,7,8-tetrahydrofolate + NAD(+) = (6R)-5,10-methylene-5,6,7,8-tetrahydrofolate + NADH + H(+) [RHEA:19821]
Member: methylenetetrahydrofolate dehydrogenase (NADP(+)) (EC 1.5.1.5); methenyltetrahydrofolate cyclohydrolase (EC 3.5.4.9). Genes: folD (DFR71_4242, A0A4R1FKL0)
  (6R)-5,10-methylene-5,6,7,8-tetrahydrofolate + NADP(+) = (6R)-5,10-methenyltetrahydrofolate + NADPH [RHEA:22812]
  (6R)-5,10-methenyltetrahydrofolate + H2O = (6R)-10-formyltetrahydrofolate + H(+) [RHEA:23700]

Pathway: tetrahydrofolate interconversion (one-carbon metabolism) in Nocardia alba.
